# Selenocompound metabolism - Campylobacter showae
KEGG pathway csho00450
Organism: Campylobacter showae (Prokaryotes > Bacteria > Campylobacterota > Campylobacter)
Projected from a reference pathway through KEGG orthologs, so not all of it need apply to this organism.
Class: Metabolism > Metabolism of other amino acids

[Reactions]
- Hydrogen selenide => Selenophosphoric acid. ATP + Hydrogen selenide + H2O <=> AMP + Selenophosphoric acid + Orthophosphate (R03595, EC 2.7.9.3). Catalysed by selenide, water dikinase: selD (CSHOW_1762).
- L-Seryl-tRNA(Sec) + Selenophosphoric acid => L-Selenocysteinyl-tRNA(Sec). L-Seryl-tRNA(Sec) + Selenophosphoric acid <=> L-Selenocysteinyl-tRNA(Sec) + Orthophosphate (R08219, EC 2.9.1.1). Catalysed by L-seryl-tRNA(Ser) seleniumtransferase: selA (CSHOW_1805).
- Selenate => Adenylyl selenate. ATP + Selenate <=> Diphosphate + Adenylyl selenate (R04929, EC 2.7.7.4). Catalysed by sulfate adenylyltransferase: sat (CSHOW_1396).
- L-Selenocystathionine => Selenohomocysteine. L-Selenocystathionine + H2O <=> Selenohomocysteine + Ammonia + Pyruvate (R04941, EC 4.4.1.13). Catalysed by cysteine-S-conjugate beta-lyase: metC (CSHOW_0088); cysteine-S-conjugate beta-lyase: CSHOW_2007.
- Selenohomocysteine => L-Selenomethionine. Selenohomocysteine + 5-Methyltetrahydropteroyltri-L-glutamate <=> L-Selenomethionine + Tetrahydropteroyltri-L-glutamate (R09365, EC 2.1.1.14). Catalysed by 5-methyltetrahydropteroyltriglutamate--homocysteine methyltransferase: metE (CSHOW_0062).
- L-Selenomethionine => Selenomethionyl-tRNA(Met). ATP + L-Selenomethionine + tRNA(Met) <=> AMP + Diphosphate + Selenomethionyl-tRNA(Met) (R04773, EC 6.1.1.10). Catalysed by methionyl-tRNA synthetase: metS (CSHOW_0656).
- Selenite => Hydrogen selenide. Hydrogen selenide + 3 NADP+ + 3 H2O <=> Selenite + 3 NADPH + 5 H+ (R03596, EC 1.8.1.9). Catalysed by thioredoxin reductase (NADPH): trxB (CSHOW_0207), CSHOW_1093.
- Methylselenic acid => Methaneselenol. 2 NADPH + 2 H+ + Methylselenic acid <=> 2 NADP+ + 2 H2O + Methaneselenol (R09372, EC 1.8.1.9). Catalysed by thioredoxin reductase (NADPH): trxB, CSHOW_1093.
